Organism: Saccharum spontaneum
Source: MapMan bin assignment (PLAZA 5.0)

Genes assigned to this bin (3):
- Sspon.06G0004340-2C
- Sspon.06G0004340-3D
- Sspon.06G0004340-1A

MapMan bin: Cellular respiration > oxidative phosphorylation > cytochrome c reductase complex > component cytochrome c1
Identifier: 2.4.3.2
Parent bin: Cellular respiration > oxidative phosphorylation > cytochrome c reductase complex
